L-threonine biosynthesis in Psychrobacillus psychrotolerans

Class: Amino-acid biosynthesis. Proteins placed by automatic annotation (unreviewed entries).

Sub-pathway: L-threonine from L-aspartate
Step 1 of 5: aspartate kinase (EC 2.7.2.4). Genes: SAMN05421670_2220 (A0A1I5YSG6), SAMN05421670_3494 (A0A1I6AMY6)
  L-aspartate + ATP = 4-phospho-L-aspartate + ADP [RHEA:23776]
Step 2 of 5: aspartate-semialdehyde dehydrogenase (EC 1.2.1.11). Genes: asd (SAMN05421670_1178, A0A1I5WAP4)
  L-aspartate 4-semialdehyde + phosphate + NADP(+) = 4-phospho-L-aspartate + NADPH + H(+) [RHEA:24284]
Step 3 of 5: homoserine dehydrogenase (EC 1.1.1.3). Genes: SAMN05421670_1928 (A0A1I5Y5R9)
  L-homoserine + NADP(+) = L-aspartate 4-semialdehyde + NADPH + H(+) [RHEA:15761]
Step 4 of 5: homoserine kinase (EC 2.7.1.39). Genes: thrB (SAMN05421670_2815, A0A1I5ZMR3)
  L-homoserine + ATP = O-phospho-L-homoserine + ADP + H(+) [RHEA:13985]
Step 5 of 5: threonine synthase (EC 4.2.3.1). Genes: SAMN05421670_2816 (A0A1I5ZME7)
  O-phospho-L-homoserine + H2O = L-threonine + phosphate [RHEA:10840]
